Organism: Haloplanus rubicundus. Proteins placed by automatic annotation (unreviewed entries).

Member: GTP 3',8-cyclase (EC 4.1.99.22). Genes: moaA (DU500_13320, A0A345E554)
  GTP + AH2 + S-adenosyl-L-methionine = (8S)-3',8-cyclo-7,8-dihydroguanosine 5'-triphosphate + 5'-deoxyadenosine + L-methionine + A + H(+) [RHEA:49576]
Member: cyclic pyranopterin monophosphate synthase (EC 4.6.1.17). Genes: moaC (DU500_15865, A0A345E7L0)
  (8S)-3',8-cyclo-7,8-dihydroguanosine 5'-triphosphate = cyclic pyranopterin phosphate + diphosphate [RHEA:49580]
Other members. Genes: DU500_00180 (A0A345DYE7), DU500_00185 (A0A345DYE8)

Pathway: molybdopterin biosynthesis (cofactor biosynthesis) in Haloplanus rubicundus.
